Chorismate biosynthesis in Myroides phaeus

Class: Metabolic intermediate biosynthesis. Proteins placed by automatic annotation (unreviewed entries).

Sub-pathway: chorismate from D-erythrose 4-phosphate and phosphoenolpyruvate
Step 3 of 7: 3-dehydroquinate dehydratase (EC 4.2.1.10). Genes: aroQ (SAMN05421818_11281, A0A1G8ETZ6)
  3-dehydroquinate = 3-dehydroshikimate + H2O [RHEA:21096]
Step 5 of 7: shikimate kinase (EC 2.7.1.71). Genes: aroK (SAMN05421818_10813, A0A1G8DR67)
  shikimate + ATP = 3-phosphoshikimate + ADP + H(+) [RHEA:13121]
Step 6 of 7: 3-phosphoshikimate 1-carboxyvinyltransferase (EC 2.5.1.19). Genes: aroA (SAMN05421818_11350, A0A1G8EZ99)
  3-phosphoshikimate + phosphoenolpyruvate = 5-O-(1-carboxyvinyl)-3-phosphoshikimate + phosphate [RHEA:21256]
Step 7 of 7: chorismate synthase (EC 4.2.3.5). Genes: aroC (SAMN05421818_10516, A0A1G8CUF9)
  5-O-(1-carboxyvinyl)-3-phosphoshikimate = chorismate + phosphate [RHEA:21020]
